Organism: Filobacillus milosensis. Proteins placed by automatic annotation (unreviewed entries).

Member: N-acetylmuramic acid 6-phosphate etherase (EC 4.2.1.126). Genes: murQ (E3U55_02615, A0A4Y8ITN5)
  N-acetyl-D-muramate 6-phosphate + H2O = N-acetyl-D-glucosamine 6-phosphate + (R)-lactate [RHEA:26410]

Pathway: N-acetylmuramate degradation (amino-sugar metabolism) in Filobacillus milosensis.
